One subsystem of EMBL GEMs Pseudonocardia autotrophica NRRL B 16064, a genome-scale metabolic model of Pseudonocardia autotrophica NRRL B 16064: 16 reactions and 3 genes.
The model file names no subsystems; reactions are grouped by the subsystem or pathway that their identifiers have in BiGG, VMH, KEGG or MetaCyc, so a group may be only a fragment of its pathway.

1. 3 Hydroxyacyl ACPCoA Transacylase
   (R)-3-Hydroxydodecanoyl-[acyl-carrier protein] + CoA <=> Acyl carrier protein + (R)-3-Hydroxydodecanoyl-CoA  (cytosol)

2. PHAPC120
   (R)-3-Hydroxydodecanoyl-CoA + Medium-chain length Polyhydroxyalkanoate growing. => CoA + C12:0-Medium-chain length Polyhydroxyalkanoate.  (cytosol)
   Genes: WP_081923681.1

3. DPHAPC120
   CoA + C12:0-Medium-chain length Polyhydroxyalkanoate. => (R)-3-Hydroxydodecanoyl-CoA + Medium-chain length Polyhydroxyalkanoate growing.  (cytosol)
   Genes: WP_051737735.1

4. R  Hydroxyacyl CoANADP oxidoreductase
   3-Oxododecanoyl-CoA + H+ + NADPH <=> NADP+ + (R)-3-Hydroxydodecanoyl-CoA  (cytosol)
   Genes: WP_037049203.1

5. PHAPC100
   (R)-Hydroxydecanoyl-CoA + Medium-chain length Polyhydroxyalkanoate growing. => CoA + C10:0-Medium-chain length Polyhydroxyalkanoate.  (cytosol)
   Genes: WP_081923681.1

6. DPHAPC100
   CoA + C10:0-Medium-chain length Polyhydroxyalkanoate. => (R)-Hydroxydecanoyl-CoA + Medium-chain length Polyhydroxyalkanoate growing.  (cytosol)
   Genes: WP_051737735.1

7. PHAPC121
   (R)-Hydroxydodecanoyl-5-en-CoA + Medium-chain length Polyhydroxyalkanoate growing. => CoA + C12:1-Medium-chain length Polyhydroxyalkanoate.  (cytosol)
   Genes: WP_081923681.1

8. DPHAPC121
   CoA + C12:1-Medium-chain length Polyhydroxyalkanoate. => (R)-Hydroxydodecanoyl-5-en-CoA + Medium-chain length Polyhydroxyalkanoate growing.  (cytosol)
   Genes: WP_051737735.1

9. PHAPC140
   (R)-3-hydroxytetradecanoyl-coa + Medium-chain length Polyhydroxyalkanoate growing. => CoA + C14:0-Medium-chain length Polyhydroxyalkanoate.  (cytosol)
   Genes: WP_081923681.1

10. DPHAPC140
   CoA + C14:0-Medium-chain length Polyhydroxyalkanoate. => (R)-3-hydroxytetradecanoyl-coa + Medium-chain length Polyhydroxyalkanoate growing.  (cytosol)
   Genes: WP_051737735.1

11. PHAPC141
   (R)-3-hydroxy-cis-myristol-7-eoyl-CoA + Medium-chain length Polyhydroxyalkanoate growing. => CoA + C14:1-Medium-chain length Polyhydroxyalkanoate.  (cytosol)
   Genes: WP_081923681.1

12. DPHAPC141
   CoA + C14:1-Medium-chain length Polyhydroxyalkanoate. => (R)-3-hydroxy-cis-myristol-7-eoyl-CoA + Medium-chain length Polyhydroxyalkanoate growing.  (cytosol)
   Genes: WP_051737735.1

13. PHAPC60
   (R)-Hydroxyhexanoyl-CoA + Medium-chain length Polyhydroxyalkanoate growing. => CoA + C6:0-Medium-chain length Polyhydroxyalkanoate  (cytosol)
   Genes: WP_081923681.1

14. DPHAPC60
   CoA + C6:0-Medium-chain length Polyhydroxyalkanoate => (R)-Hydroxyhexanoyl-CoA + Medium-chain length Polyhydroxyalkanoate growing.  (cytosol)
   Genes: WP_051737735.1

15. PHAPC80
   (R)-Hydroxyoctanoyl-CoA + Medium-chain length Polyhydroxyalkanoate growing. => CoA + C8:0-Medium-chain length Polyhydroxyalkanoate.  (cytosol)
   Genes: WP_081923681.1

16. DPHAPC80
   CoA + C8:0-Medium-chain length Polyhydroxyalkanoate. => (R)-Hydroxyoctanoyl-CoA + Medium-chain length Polyhydroxyalkanoate growing.  (cytosol)
   Genes: WP_051737735.1

Subsystem: PHAs Metabolism